Gastric acid secretion - Delphinapterus leucas (beluga whale)
KEGG pathway dle04971
Organism: Delphinapterus leucas (beluga whale) (Eukaryotes > Animals > Mammals > Artiodactyla)
Derived from the reference map by orthology, which does not show that the pathway is active here.
Class: Organismal Systems > Digestive system

Gastric acid is a key factor in normal upper gastrointestinal functions, including protein digestion and calcium and iron absorption, as well as providing some protection against bacterial infections. The principal stimulants of acid secretion at the level of the parietal cell are histamine (paracrine), gastrin (hormonal), and acetycholine (ACh; neurocrine). Stimulation of acid secretion typically involves an initial elevation of intracellular calcium and cAMP, followed by activation of protein kinase cascades, which trigger the translocation of the proton pump, H+,K+-ATPase, from cytoplasmic tubulovesicles to the apical plasma membrane and thereby H+ secretion into the stomach lumen.

Interactions and regulation (reference wiring, genes placed by orthology):
- Acetylcholine activates CHRM3.
- CHRM3 activates GNAQ.
- GNAQ activates PLCB4 group (PLCB4, PLCB1, PLCB2, PLCB3).
- PLCB4 group activates D-myo-Inositol 1,4,5-trisphosphate.
- D-myo-Inositol 1,4,5-trisphosphate activates ITPR1/ITPR2/ITPR3.
- Diacylglycerol activates PLCB4 group and PRKCA/PRKCB/PRKCG.
- PRKCA/PRKCB/PRKCG activates EZR by phosphorylation.
- EZR binds ACTB/ACTG1.
- GAST activates CCKBR.
- CCKBR activates GNAQ.
- Calcium cation activates CALM2 group (CALM2, CALM1, CALML4, CALM3, CALML6, 111170127 [CALM]).
- CALM2 group activates CAMK2A group (CAMK2A, CAMK2G, CAMK2B, CAMK2D) and MYLK3 group (MYLK3, MYLK, MYLK2, 111171109 [MYLK]).
- SST activates SSTR2.
- SSTR2 activates GNAI1/GNAI2/GNAI3.
- GNAI1/GNAI2/GNAI3 inhibits ADCY1 group (ADCY1, ADCY2, ADCY3, ADCY4, ADCY5, ADCY6, ADCY7, ADCY8, ADCY9).
- ADCY1 group activates 3',5'-Cyclic AMP.
- 3',5'-Cyclic AMP activates PRKACA/PRKACB.
- 3',5'-Cyclic AMP indirectly activates KCNE2/KCNQ1 and KCNJ1 group (KCNJ1, KCNJ2, KCNJ10, KCNJ16).
- PRKACA/PRKACB activates EZR by phosphorylation.
- Histamine activates HRH2.
- HRH2 activates GNAS/111186746 [GNAS].
- GNAS/111186746 [GNAS] activates ADCY1 group.

Genes:
- MYLK3 (111165019): myosin light chain kinase 3 [K00907; EC 2.7.11.18]
- 111171109: myosin light chain kinase family member 4 [K00907; EC 2.7.11.18]
- MYLK (111171669): myosin light chain kinase, smooth muscle isoform X1 [K00907; EC 2.7.11.18]
- MYLK2 (111184432): myosin light chain kinase 2, skeletal/cardiac muscle [K00907; EC 2.7.11.18]
- 111166986: sodium/potassium-transporting ATPase subunit alpha-2 isoform X1 [K01539; EC 7.2.2.13]
- ATP1A4 (111166987): LOW QUALITY PROTEIN: sodium/potassium-transporting ATPase subunit alpha-4-like [K01539; EC 7.2.2.13]
- ATP1A1 (111179983): sodium/potassium-transporting ATPase subunit alpha-1 [K01539; EC 7.2.2.13]
- ATP1A3 (111180802): sodium/potassium-transporting ATPase subunit alpha-3 isoform X1 [K01539; EC 7.2.2.13]
- ATP1B1 (111167389): sodium/potassium-transporting ATPase subunit beta-1 [K01540]
- ATP1B4 (111168235): protein ATP1B4 isoform X1 [K01540]
- ATP1B3 (111179257): sodium/potassium-transporting ATPase subunit beta-3 [K01540]
- ATP1B2 (111185833): sodium/potassium-transporting ATPase subunit beta-2 isoform X1 [K01540]
- ATP4A (111181140): potassium-transporting ATPase alpha chain 1 [K01542; EC 7.2.2.19]
- ATP4B (111176321): potassium-transporting ATPase subunit beta [K01543; EC 7.2.2.19]
- 111170127: calmodulin-like [K02183]
- CALM2 (111174794): calmodulin-2 [K02183]
- CALM1 (111176162): calmodulin-1 [K02183]
- CALML4 (111177758): calmodulin-like protein 4 isoform X1 [K02183]
- CALM3 (111180711): calmodulin-3 [K02183]
- CALML6 (111187200): calmodulin-like protein 6 [K02183]
- PRKCA (111182917): protein kinase C alpha type isoform X1 [K02677; EC 2.7.11.13]
- CHRM3 (111163910): muscarinic acetylcholine receptor M3 [K04131]
- HRH2 (111185460): histamine H2 receptor isoform X1 [K04150]
- CCKBR (111169226): gastrin/cholecystokinin type B receptor [K04195]
- SSTR2 (111182885): somatostatin receptor type 2 [K04218]
- PRKACA (111166674): cAMP-dependent protein kinase catalytic subunit alpha [K04345; EC 2.7.11.11]
- PRKACB (111178380): cAMP-dependent protein kinase catalytic subunit beta isoform X1 [K04345; EC 2.7.11.11]
- CAMK2A (111183091): calcium/calmodulin-dependent protein kinase type II subunit alpha isoform X1 [K04515; EC 2.7.11.17]
- CAMK2G (111183530): calcium/calmodulin-dependent protein kinase type II subunit gamma isoform X1 [K04515; EC 2.7.11.17]
- CAMK2B (111184516): calcium/calmodulin-dependent protein kinase type II subunit beta isoform X1 [K04515; EC 2.7.11.17]
- CAMK2D (111186068): calcium/calmodulin-dependent protein kinase type II subunit delta isoform X1 [K04515; EC 2.7.11.17]
- GNAI1 (111164599): guanine nucleotide-binding protein G(i) subunit alpha-1 [K04630]
- GNAI2 (111174368): guanine nucleotide-binding protein G(i) subunit alpha-2 [K04630]
- GNAI3 (111180070): guanine nucleotide-binding protein G(i) subunit alpha [K04630]
- GNAS (111186741): guanine nucleotide-binding protein G(s) subunit alpha isoforms XLas isoform X1 [K04632]
- 111186746: neuroendocrine secretory protein 55 [K04632]
- GNAQ (111174571): guanine nucleotide-binding protein G(q) subunit alpha [K04634]
- KCNE2 (111163897): potassium voltage-gated channel Isk-related subfamily E member 2 [K04896]
- KCNK2 (111184609): potassium channel subfamily K member 2 [K04913]
- KCNK10 (111176182): potassium channel subfamily K member 10 [K04920]
- KCNQ1 (111183613): potassium voltage-gated channel subfamily KQT member 1 isoform X1 [K04926]
- ITPR1 (111174169): inositol 1,4,5-trisphosphate receptor type 1 isoform X1 [K04958]
- ITPR2 (111176861): inositol 1,4,5-trisphosphate receptor type 2 isoform X1 [K04959]
- ITPR3 (111178692): inositol 1,4,5-trisphosphate receptor type 3 isoform X1 [K04960]
- KCNJ1 (111165504): potassium inwardly-rectifying channel subfamily J member 1 [K04995]
- KCNJ2 (111182890): inward rectifier potassium channel 2 [K04996]
- KCNJ10 (111167191): ATP-sensitive inward rectifier potassium channel 10 [K05003]
- KCNJ16 (111182892): potassium inwardly-rectifying channel subfamily J member 16 [K05009]
- CFTR (111179250): cystic fibrosis transmembrane conductance regulator [K05031; EC 5.6.1.6]
- SST (111175533): somatostatin [K05237]
- ACTB (111170344): actin, cytoplasmic 1 [K05692]
- ACTG1 (111182710): actin, cytoplasmic 2 [K05692]
- SLC9A1 (111163304): sodium/hydrogen exchanger 1 [K05742]
- PLCB4 (111165617): 1-phosphatidylinositol 4,5-bisphosphate phosphodiesterase beta-4 isoform X1 [K05858; EC 3.1.4.11]
- PLCB1 (111165653): 1-phosphatidylinositol 4,5-bisphosphate phosphodiesterase beta-1 isoform X1 [K05858; EC 3.1.4.11]
- PLCB2 (111181753): 1-phosphatidylinositol 4,5-bisphosphate phosphodiesterase beta-2 isoform X1 [K05858; EC 3.1.4.11]
- PLCB3 (111183812): 1-phosphatidylinositol 4,5-bisphosphate phosphodiesterase beta-3 [K05858; EC 3.1.4.11]
- EZR (111167503): ezrin [K08007]
- ADCY1 (111184534): adenylate cyclase type 1 [K08041; EC 4.6.1.1]
- ADCY2 (111178556): adenylate cyclase type 2 isoform X1 [K08042; EC 4.6.1.1]
- ADCY3 (111175000): adenylate cyclase type 3 isoform X1 [K08043; EC 4.6.1.1]
- ADCY4 (111164225): adenylate cyclase type 4 isoform X1 [K08044; EC 4.6.1.1]
- ADCY5 (111171650): adenylate cyclase type 5 [K08045; EC 4.6.1.1]
- ADCY6 (111174035): adenylate cyclase type 6 isoform X1 [K08046; EC 4.6.1.1]
- ADCY7 (111164991): adenylate cyclase type 7 isoform X1 [K08047; EC 4.6.1.1]
- ADCY8 (111164400): adenylate cyclase type 8 isoform X1 [K08048; EC 4.6.1.1]
- ADCY9 (111185250): adenylate cyclase type 9 [K08049; EC 4.6.1.1]
- GAST (111166361): gastrin [K13768]
- SLC4A2 (111176796): anion exchange protein 2 [K13855]
- SLC9A4 (111187504): sodium/hydrogen exchanger 4 [K13961]
- SLC26A7 (111180298): anion exchange transporter [K13962]
- CA2 (111164950): carbonic anhydrase 2 [K18245; EC 4.2.1.1]
- PRKCB (111182232): protein kinase C beta type isoform X1 [K19662; EC 2.7.11.13]
- PRKCG (111180981): protein kinase C gamma type isoform X1 [K19663; EC 2.7.11.13]
